1-deoxy-D-xylulose 5-phosphate biosynthesis in Vreelandella maris

Class: Metabolic intermediate biosynthesis. Proteins placed by automatic annotation (unreviewed entries).

Sub-pathway: 1-deoxy-D-xylulose 5-phosphate from D-glyceraldehyde 3-phosphate and pyruvate
Step 1 of 1: 1-deoxy-D-xylulose-5-phosphate synthase (EC 2.2.1.7). Genes: dxs (HUO07_12950, A0A7Y6V9L0)
  D-glyceraldehyde 3-phosphate + pyruvate + H(+) = 1-deoxy-D-xylulose 5-phosphate + CO2 [RHEA:12605]
